Organism: Cannabis sativa. Proteins placed by automatic annotation (unreviewed entries).

Member: methionine--tRNA ligase (EC 6.1.1.10). Genes: G4B88_003703 (A0A7J6FC83), G4B88_012972 (A0A7J6FI49), evm.TU.04.2225 (A0A803PG23)
  tRNA(Met) + L-methionine + ATP = L-methionyl-tRNA(Met) + AMP + diphosphate [RHEA:13481]
Other members. Genes: G4B88_016261 (A0A7J6DKA4), G4B88_002702 (A0A7J6DKK3), G4B88_026954 (A0A7J6DVY7), G4B88_017718 (A0A7J6DW98), G4B88_011161 (A0A7J6DWC1), G4B88_000836 (A0A7J6DX32), G4B88_030348 (A0A7J6DZ65), G4B88_012588 (A0A7J6E1G3), G4B88_012576 (A0A7J6ECT8), G4B88_020139 (A0A7J6EJA6), G4B88_020147 (A0A7J6EL58), G4B88_015774 (A0A7J6EQB8), G4B88_027721 (A0A7J6ET50), G4B88_030646 (A0A7J6EVH1), G4B88_021755 (A0A7J6EZ61), G4B88_026002 (A0A7J6EZE0), G4B88_023887 (A0A7J6F7G1), G4B88_014367 (A0A7J6FAS8), LOC115719752 (A0A7J6FRL6), G4B88_006938 (A0A7J6G470), G4B88_031442 (A0A7J6G499), G4B88_003085 (A0A7J6H215), G4B88_005104 (A0A7J6H4I8), G4B88_015570 (A0A7J6H7X0), evm.TU.04.1623 (A0A803PDV1), evm.TU.04.2244 (A0A803PG44), LOC115716892 (A0A803PSK6), LOC115718409 (A0A803PYA8), evm.TU.07.1082 (A0A803Q177), evm.TU.07.92 (A0A803Q710), evm.TU.08.285 (A0A803QAS0), evm.TU.09.59 (A0A803QGR0), LOC115711507 (A0A803QXE0)

Pathway: glycosylphosphatidylinositol-anchor biosynthesis (glycolipid biosynthesis) in Cannabis sativa.
